One subsystem of AGORA2 Clostridium paraputrificum ERR1022469, a genome-scale metabolic model of Clostridium paraputrificum ERR1022469, version 2.01: 10 reactions and 20 genes.

1. Acetyl Coenzyme A C-Acetyltransferase, EC 2.3.1.9
   2 Acetyl-CoA <=> Acetoacetyl-CoA + Coenzyme A  (cytosol)
   Genes: (ERR1022469.contigs.RAST.CDS.1535 or ERR1022469.contigs.RAST.CDS.382) or (ERR1022469.contigs.RAST.CDS.1535 or ERR1022469.contigs.RAST.CDS.382)

2. anthranilate synthase, EC 4.1.3.27
   chorismate + L-glutamine => anthranilate + L-glutamate + proton + Pyruvate  (cytosol)
   Genes: (ERR1022469.contigs.RAST.CDS.6609 or ERR1022469.contigs.RAST.CDS.6769) and (ERR1022469.contigs.RAST.CDS.6770 or ERR1022469.contigs.RAST.CDS.6610)

3. anthranilate phosphoribosyltransferase, EC 2.4.2.18
   anthranilate + 5-Phospho-alpha-D-ribose 1-diphosphate => Diphosphate + N-(5-Phospho-D-ribosyl)anthranilate  (cytosol)
   Genes: ERR1022469.contigs.RAST.CDS.6608 or ERR1022469.contigs.RAST.CDS.6768

4. phosphoribosylanthranilate isomerase, EC 5.3.1.24
   N-(5-Phospho-D-ribosyl)anthranilate <=> 1-(2-Carboxyphenylamino)-1-deoxy-D-ribulose 5-phosphate  (cytosol)
   Genes: ERR1022469.contigs.RAST.CDS.6766 or ERR1022469.contigs.RAST.CDS.6606

5. indole-3-glycerol-phosphate synthase, EC 4.1.1.48
   1-(2-Carboxyphenylamino)-1-deoxy-D-ribulose 5-phosphate + proton => C-(3-Indolyl)-glycerol 3-phosphate + Carbon dioxide + Water  (cytosol)
   Genes: ERR1022469.contigs.RAST.CDS.6607 or ERR1022469.contigs.RAST.CDS.6767

6. tryptophan synthase (indoleglycerol phosphate), EC 4.2.1.20
   C-(3-Indolyl)-glycerol 3-phosphate + L-serine => Glyceraldehyde 3-phosphate + Water + L-tryptophan  (cytosol)
   Genes: (ERR1022469.contigs.RAST.CDS.6136 or ERR1022469.contigs.RAST.CDS.6765 or ERR1022469.contigs.RAST.CDS.6605 or ERR1022469.contigs.RAST.CDS.6764 or ERR1022469.contigs.RAST.CDS.1117) and (ERR1022469.contigs.RAST.CDS.6604 or ERR1022469.contigs.RAST.CDS.1118)

7. (1S,2R)-1-C-(indol-3-yl)glycerol 3-phosphate, EC 4.2.1.20
   C-(3-Indolyl)-glycerol 3-phosphate <=> Glyceraldehyde 3-phosphate + Indole  (cytosol)
   Genes: (ERR1022469.contigs.RAST.CDS.6604 or ERR1022469.contigs.RAST.CDS.1118) and (ERR1022469.contigs.RAST.CDS.6136 or ERR1022469.contigs.RAST.CDS.6765 or ERR1022469.contigs.RAST.CDS.6605 or ERR1022469.contigs.RAST.CDS.1117 or ERR1022469.contigs.RAST.CDS.6764)

8. tryptophan synthase (indole), EC 4.2.1.122, 4.2.1.20
   Indole + L-serine => Water + L-tryptophan  (cytosol)
   Genes: (ERR1022469.contigs.RAST.CDS.6764 or ERR1022469.contigs.RAST.CDS.1117 or ERR1022469.contigs.RAST.CDS.6605 or ERR1022469.contigs.RAST.CDS.6765 or ERR1022469.contigs.RAST.CDS.6136) and (ERR1022469.contigs.RAST.CDS.1118 or ERR1022469.contigs.RAST.CDS.6604)

9. Tryptophan 2-monooxygenase, EC 1.13.12.3
   O2 + L-tryptophan => Carbon dioxide + Water + Indole-3-acetamide  (cytosol)
   Genes: ERR1022469.contigs.RAST.CDS.2021

10. anthranilate synthase 2, EC 4.1.3.27
   chorismate + Ammonium => anthranilate + Water + proton + Pyruvate  (cytosol)
   Genes: (ERR1022469.contigs.RAST.CDS.6770 or ERR1022469.contigs.RAST.CDS.6610) and (ERR1022469.contigs.RAST.CDS.6769 or ERR1022469.contigs.RAST.CDS.6609)

Subsystem: Tryptophan metabolism